Oxidative phosphorylation in Alkalicaulis satelles

Class: Energy metabolism. Proteins placed by automatic annotation (unreviewed entries).

Member: cytochrome-c oxidase (EC 7.1.1.9). Genes: ctaD (F1654_12015, A0A5M6ZB46), ccoN (F1654_05155, A0A5M6ZQ37)
  4 Fe(II)-[cytochrome c] + O2 + 8 H(+)(in) = 4 Fe(III)-[cytochrome c] + 2 H2O + 4 H(+)(out) [RHEA:11436]
Other members. Genes: ccoP (F1654_05140, A0A5M6ZN71)
